L-methionine biosynthesis via de novo pathway in Melittangium boletus DSM 14713

Class: Amino-acid biosynthesis. Proteins placed by automatic annotation (unreviewed entries).

Sub-pathway: L-homoserine from L-aspartate
Step 1 of 3: aspartate kinase (EC 2.7.2.4). Genes: MEBOL_005896 (A0A250IMB9), MEBOL_006725 (A0A250IQN6)
  L-aspartate + ATP = 4-phospho-L-aspartate + ADP [RHEA:23776]
Step 3 of 3: homoserine dehydrogenase (EC 1.1.1.3). Genes: MEBOL_006329 (A0A250INL8)
  L-homoserine + NADP(+) = L-aspartate 4-semialdehyde + NADPH + H(+) [RHEA:15761]

Sub-pathway: L-methionine from L-homocysteine (MetH route)
Step 1 of 1: methionine synthase (EC 2.1.1.13). Genes: MEBOL_000021 (A0A250I5Y6)
  (6S)-5-methyl-5,6,7,8-tetrahydrofolate + L-homocysteine = (6S)-5,6,7,8-tetrahydrofolate + L-methionine [RHEA:11172]

Sub-pathway: O-acetyl-L-homoserine from L-homoserine
Step 1 of 1: homoserine O-acetyltransferase (EC 2.3.1.31); homoserine dehydrogenase (EC 1.1.1.3). Genes: metXA (MEBOL_001594, A0A250IAD3)
  L-homoserine + acetyl-CoA = O-acetyl-L-homoserine + CoA [RHEA:13701]
  L-homoserine + NAD(+) = L-aspartate 4-semialdehyde + NADH + H(+) [RHEA:15757]
  L-homoserine + NADP(+) = L-aspartate 4-semialdehyde + NADPH + H(+) [RHEA:15761]

Not placed at a step:
Other members. Genes: MEBOL_000116 (A0A250I677)
